Protein translocation > chloroplast > inner envelope TIC translocation system > translocation channel (Tic110)
Trifolium pratense, MapMan bin assignment (PLAZA 5.0)

Identifier: 23.1.3.2
Parent bin: Protein translocation > chloroplast > inner envelope TIC translocation system

Genes assigned to this bin (2):
- TPR.G17744
- TPR.G24942
